AGORA2 Scardovia wiggsiae F0424: Cholesterol metabolism
Organism: Scardovia wiggsiae F0424
4 reactions and 1 gene.

1. Dimethylallyltranstransferase (DMATT), EC 2.5.1.1
   Dimethylallyl diphosphate + Isopentenyl diphosphate -> Geranyl diphosphate + Diphosphate  (cytosol)
   Genes: HMPREF9156_RS0102305 and HMPREF9156_RS0102305 and HMPREF9156_RS0102305 and HMPREF9156_RS0102305

2. Geranyltranstransferase (GRTT), EC 2.5.1.10
   Geranyl diphosphate + Isopentenyl diphosphate -> Farnesyl diphosphate + Diphosphate  (cytosol)
   Genes: HMPREF9156_RS0102305 and HMPREF9156_RS0102305 and HMPREF9156_RS0102305 and HMPREF9156_RS0102305

3. Farnesyltranstransferase (FRTT), EC 2.5.1.29
   Farnesyl diphosphate + Isopentenyl diphosphate -> 2-trans,6-trans,10-trans-geranylgeranyl diphosphate(3-) + Diphosphate  (cytosol)
   Genes: HMPREF9156_RS0102305 or HMPREF9156_RS0102305

4. (R)-Mevalonate:NADP+ Oxidoreductase (Coa Acylating) (r0488), EC 1.1.1.34
   CoA + (R)-mevalonate + 2 NADP+ <-> 2 H+ + Hydroxymethylglutaryl-CoA + 2 NADPH  (cytosol)